Organism: Bifidobacterium breve DSM 20213 = JCM 1192. Proteins placed by automatic annotation (unreviewed entries).

Sub-pathway: 4-amino-2-methyl-5-diphosphomethylpyrimidine from 5-amino-1-(5-phospho-D-ribosyl)imidazole
Step 2 of 3: hydroxymethylpyrimidine kinase (EC 2.7.1.49); phosphooxymethylpyrimidine kinase (EC 2.7.4.7). Genes: thiD (BIFBRE_04746, D4BRL0)
  4-amino-5-hydroxymethyl-2-methylpyrimidine + ATP = 4-amino-2-methyl-5-(phosphooxymethyl)pyrimidine + ADP + H(+) [RHEA:23096]
  4-amino-2-methyl-5-(phosphooxymethyl)pyrimidine + ATP = 4-amino-2-methyl-5-(diphosphooxymethyl)pyrimidine + ADP [RHEA:19893]

Sub-pathway: 4-methyl-5-(2-phosphoethyl)-thiazole from 5-(2-hydroxyethyl)-4-methylthiazole
Step 1 of 1: hydroxyethylthiazole kinase (EC 2.7.1.50). Genes: thiM (BIFBRE_04750, D4BRL4)
  5-(2-hydroxyethyl)-4-methylthiazole + ATP = 4-methyl-5-(2-phosphooxyethyl)-thiazole + ADP + H(+) [RHEA:24212]

Not placed at a step:
Member: phosphomethylpyrimidine synthase (EC 4.1.99.17); thiamine phosphate synthase (EC 2.5.1.3). Genes: thiC (BIFBRE_04749, D4BRL3)
  5-amino-1-(5-phospho-beta-D-ribosyl)imidazole + S-adenosyl-L-methionine = 4-amino-2-methyl-5-(phosphooxymethyl)pyrimidine + CO + 5'-deoxyadenosine + formate + L-methionine + 3 H(+) [RHEA:24840]
  2-(2-carboxy-4-methylthiazol-5-yl)ethyl phosphate + 4-amino-2-methyl-5-(diphosphooxymethyl)pyrimidine + 2 H(+) = thiamine phosphate + CO2 + diphosphate [RHEA:47848]
  4-methyl-5-(2-phosphooxyethyl)-thiazole + 4-amino-2-methyl-5-(diphosphooxymethyl)pyrimidine + H(+) = thiamine phosphate + diphosphate [RHEA:22328]
  2-[(2R,5Z)-2-carboxy-4-methylthiazol-5(2H)-ylidene]ethyl phosphate + 4-amino-2-methyl-5-(diphosphooxymethyl)pyrimidine + 2 H(+) = thiamine phosphate + CO2 + diphosphate [RHEA:47844]
Member: thiazole synthase (EC 2.8.1.10). Genes: thiG (BIFBRE_03639, D4BNI9)
  [ThiS sulfur-carrier protein]-C-terminal-Gly-aminoethanethioate + 2-iminoacetate + 1-deoxy-D-xylulose 5-phosphate = [ThiS sulfur-carrier protein]-C-terminal Gly-Gly + 2-[(2R,5Z)-2-carboxy-4-methylthiazol-5(2H)-ylidene]ethyl phosphate + 2 H2O + H(+) [RHEA:26297]
Member: aminopyrimidine aminohydrolase (EC 3.5.99.2). Genes: BIFBRE_03947 (D4BPD8)
  4-amino-5-aminomethyl-2-methylpyrimidine + H2O = 4-amino-5-hydroxymethyl-2-methylpyrimidine + NH4(+) [RHEA:31799]
  thiamine + H2O = 5-(2-hydroxyethyl)-4-methylthiazole + 4-amino-5-hydroxymethyl-2-methylpyrimidine + H(+) [RHEA:17509]

Pathway: thiamine diphosphate biosynthesis (cofactor biosynthesis) in Bifidobacterium breve DSM 20213 = JCM 1192.
